Organism: Lonicera japonica
Source: MapMan bin assignment (PLAZA 5.0)

Acetolactate synthase complex (3):
Lj2A27T67, Lj9P479T33, Lj1A572G29

Reductoisomerase (4):
Lj1A687T18, Lj8C103T21, Lj1C685T12, Lj1C685T11

Dehydratase (1):
Lj6C614G9

Valine/leucine/isoleucine aminotransferase (3):
Lj2A424T68, Lj4A750T29, Lj4A168T49

Leucine (8):
Lj8A267T12, Lj3A640T23, Lj2C222T2, Lj3A639T17, Lj3C639T4, Lj8A264G55, Lj8A266T18, Lj1A617G82

MapMan bin: Amino acid metabolism > biosynthesis > pyruvate family > pyruvate-derived amino acids
Identifier: 4.1.3.2
Parent bin: Amino acid metabolism > biosynthesis > pyruvate family
Child terms with annotated genes: Amino acid metabolism > biosynthesis > pyruvate family > pyruvate-derived amino acids > acetolactate synthase complex (3); Amino acid metabolism > biosynthesis > pyruvate family > pyruvate-derived amino acids > ketol-acid reductoisomerase (4); Amino acid metabolism > biosynthesis > pyruvate family > pyruvate-derived amino acids > dihydroxy-acid dehydratase (1); Amino acid metabolism > biosynthesis > pyruvate family > pyruvate-derived amino acids > valine/leucine/isoleucine aminotransferase (3); Amino acid metabolism > biosynthesis > pyruvate family > pyruvate-derived amino acids > leucine (8)
